Protein modification > cysteine disulfide formation > chloroplast > thiol-disulfide oxidoreductase (LTO1)
Helianthus annuus, MapMan bin assignment (PLAZA 5.0)

Identifier: 18.12.2.1
Parent bin: Protein modification > cysteine disulfide formation > chloroplast

Genes assigned to this bin (2):
- HanXRQChr07g0192501
- HanXRQChr14g0442051
